Propanoate degradation in Candidatus Pantoea floridensis

Class: Organic acid metabolism. Proteins placed by automatic annotation (unreviewed entries).

Member: aconitate hydratase (EC 4.2.1.3); 2-methylisocitrate dehydratase (EC 4.2.1.99). Genes: SAMN06273570_1077 (A0A286BRI1)
  citrate = D-threo-isocitrate [RHEA:10336]
  (2S,3R)-3-hydroxybutane-1,2,3-tricarboxylate = 2-methyl-cis-aconitate + H2O [RHEA:17941]
